One subsystem of EMBL GEMs Patulibacter minatonensis DSM 18081, a genome-scale metabolic model of Patulibacter minatonensis DSM 18081: 3 reactions and 1 gene.
The model file names no subsystems; reactions are grouped by the subsystem or pathway that their identifiers have in BiGG, VMH, KEGG or MetaCyc, so a group may be only a fragment of its pathway.

reaction | equation | compartment | EC | gene rule | PMID
Galactose 1 phosphate uridylyltransferase | Alpha-D-Galactose 1-phosphate + H+ + UTP <-> Diphosphate + UDPgalactose | cytosol | 2.7.7.64 | - | -
Beta-glucuronidase (tryptophanyl) | H2O + Tryptophanyl-beta-D-glucuronide -> D-Glucuronate + H+ + L-Tryptophan | cytosol | - | WP_084269675.1 | -
Glucuronosyltransferase (tryptophanyl) | L-Tryptophan + UDP-D-glucuronate <-> UDP + Tryptophanyl-beta-D-glucuronide | cytosol | - | - | -

Subsystem: Galactose metabolism